Pathway: Fluid shear stress and atherosclerosis - Mustela nigripes (black-footed ferret)
KEGG pathway mnp05418
Organism: Mustela nigripes (black-footed ferret) (Eukaryotes > Animals > Mammals > Carnivora)
Projected from a reference pathway through KEGG orthologs, so not all of it need apply to this organism.
Class: Human Diseases > Cardiovascular disease

[Interactions and regulation (reference wiring, genes placed by orthology)]
* Tetrahydrobiopterin is linked to NOS3 (relation type not given).
* NOS3 activates Nitric oxide.
* Heparan sulfate/Chondroitin sulfate/Hyaluronate binds GPC1 group (GPC1, SDC1, SDC2, SDC4).
* GPC1 group indirectly activates the complex of NOS3 + CAV1/CAV2/CAV3 + CALML4 group (CALML4, CALM1, CALML6, CALM3, CALM2, 132015160 [CALM], 132020019 [CALM], 132020856 [CALM]) + HSP90AA1 group (HSP90AA1, HSP90AB1, HSP90B1, 132013588 [HSP90A], 132023924 [HSP90A]).
* Calcium cation indirectly activates NOS3.
* KEAP1 dissociates from NFE2L2.
* NFE2L2 induces expression of HMOX1, GSTM3 group (GSTM3, MGST2, GSTO1, MGST1, GSTT2B, MGST3, 132001265 [GST], 132001266 [GST], 132008732 [GST], 132016759 [GST], 132017968 [GST], 132017970 [GST], 132018624 [GST], 132018625 [GST], 132023380 [GST], 132023861 [GST], 132023862 [GST], 132023863 [GST], 132017791 [GSTP], 132017797 [GSTP]), NQO1, SQSTM1, TXN2/TXN, NOS3, NPPC, ASS1, THBD and PLAT.
* PECAM1 indirectly activates PIK3CD group (PIK3CD, PIK3CB, PIK3CA, PIK3R3, PIK3R2, PIK3R1).
* PIK3CD group indirectly activates AKT1/AKT2/AKT3 and ITGA2B/ITGAV/ITGB3.
* AKT1/AKT2/AKT3 activates NOS3 by phosphorylation.
* ITGA2B/ITGAV/ITGB3 activates SRC.
* SRC activates PTK2 by phosphorylation.
* PTK2 indirectly activates AKT1/AKT2/AKT3.
* PTK2 activates ARHGEF2.
* ARHGEF2 activates RHOA.
* RHOA activates ACTG1/ACTB.
* The complex of CDH5 + KDR + CTNNB1 indirectly activates PRKAA2/PRKAA1 and PIK3CD group.
* MAP2K5 activates MAPK7 by phosphorylation.
* MAPK7 activates NFE2L2 by phosphorylation.
* MEF2C induces expression of KLF2.
* KLF2 induces expression of HMOX1, GSTM3 group, NQO1, SQSTM1, TXN2/TXN, NOS3, NPPC, ASS1, THBD and PLAT.
* KLF2 binds NFKB1/RELA.
* NFKB1/RELA induces expression of MMP2/MMP9, CTSV group (CTSV, CTSL, 132009244 [CTSL], 132009245 [CTSL]), 132003436 [CCL2], 132001193 [VCAM1], ICAM1, SELE, TNF, IL1A/IL1B, IFNG, PDGFA/PDGFB, EDN1 and VEGFA.
* NFE2L2 indirectly activates DUSP1.
* DUSP1 inhibits MAPK10/MAPK8/MAPK9 and MAPK14 group (MAPK14, MAPK13, MAPK11, MAPK12) by phosphorylation.
* MAPK14 group activates FOS/JUN by phosphorylation.
* FOS/JUN induces expression of MMP2/MMP9, CTSV group, 132003436 [CCL2], 132001193 [VCAM1], ICAM1, SELE, TNF, IL1A/IL1B, IFNG, PDGFA/PDGFB, EDN1 and VEGFA.
* MAPK10/MAPK8/MAPK9 activates FOS/JUN by phosphorylation.
* The complex of CDH5 + PECAM1 + KDR indirectly activates ITGAV/ITGB3.
* ITGAV/ITGB3 indirectly activates NFKB1/RELA.
* TNFRSF1A indirectly activates MAP3K7 and MAP3K5.
* MAP3K7 activates IKBKG/CHUK/IKBKB by phosphorylation.
* IKBKG/CHUK/IKBKB indirectly activates NFKB1/RELA.
* MAP3K5 activates MAP2K4/MAP2K7 and MAP2K4/MAP2K6 by phosphorylation.
* MAP2K4/MAP2K6 activates MAPK14 group by phosphorylation.
* MAP2K4/MAP2K7 activates MAPK10/MAPK8/MAPK9 by phosphorylation.
* IL1R1/IL1R2 indirectly activates MAP3K7 and MAP3K5.
* TP53 binds SUMO2 group (SUMO2, SUMO3, SUMO1, 132002772 [SUMO], 132007456 [SUMO], 132015316 [SUMO], 132016373 [SUMO], 132027962 [SUMO]).
* BMP4 activates BMPR2 group (BMPR2, ACVR2A, ACVR2B, ACVR1, BMPR1A, BMPR1B).
* BMPR2 group indirectly activates the complex of NOX1 + 132006021 [CYBA] + NCF1 + NCF2 + RAC1/RAC2/RAC3.
* The complex of NOX1 + 132006021 [CYBA] + NCF1 + NCF2 + RAC1/RAC2/RAC3 indirectly activates Superoxide.
* Peroxynitrite indirectly activates PRKCZ.
* PRKCZ inhibits MAPK7 by phosphorylation.
* PRKCZ binds PIAS4.
* The complex of PIAS4 + PRKCZ activates the complex of TP53 + SUMO2 group.
* TP53 indirectly inhibits BCL2.

[Genes]
* NQO1 (132005250): NAD(P)H dehydrogenase [quinone] 1 isoform X1 [K00355; EC 1.6.5.2]
* HMOX1 (132019277): heme oxygenase 1 [K00510; EC 1.14.14.18]
* GSTM3 (132000623): glutathione S-transferase Mu 3 [K00799; EC 2.5.1.18]
* 132001265: glutathione S-transferase Mu 1 isoform X1 [K00799; EC 2.5.1.18]
* 132001266: glutathione S-transferase Mu 1-like [K00799; EC 2.5.1.18]
* 132008732: glutathione S-transferase A2-like [K00799; EC 2.5.1.18]
* MGST2 (132014776): microsomal glutathione S-transferase 2 [K00799; EC 2.5.1.18]
* 132016759: glutathione S-transferase omega-2 isoform X1 [K00799; EC 2.5.1.18]
* GSTO1 (132016760): glutathione S-transferase omega-1 [K00799; EC 2.5.1.18]
* 132017968: glutathione S-transferase A4 isoform X1 [K00799; EC 2.5.1.18]
* 132017970: glutathione S-transferase A4-like isoform X1 [K00799; EC 2.5.1.18]
* 132018624: glutathione S-transferase A2-like [K00799; EC 2.5.1.18]
* 132018625: LOW QUALITY PROTEIN: glutathione S-transferase-like [K00799; EC 2.5.1.18]
* MGST1 (132020622): microsomal glutathione S-transferase 1 [K00799; EC 2.5.1.18]
* 132023380: glutathione S-transferase theta-3-like isoform X1 [K00799; EC 2.5.1.18]
* GSTT2B (132023382): glutathione S-transferase theta-2B [K00799; EC 2.5.1.18]
* 132023861: glutathione S-transferase theta-1 [K00799; EC 2.5.1.18]
* 132023862: glutathione S-transferase theta-4 [K00799; EC 2.5.1.18]
* 132023863: glutathione S-transferase theta-1-like [K00799; EC 2.5.1.18]
* MGST3 (132025733): glutathione S-transferase 3, mitochondrial [K00799; EC 2.5.1.18]
* PIK3CD (132001008): phosphatidylinositol 4,5-bisphosphate 3-kinase catalytic subunit delta isoform isoform X1 [K00922; EC 2.7.1.153]
* PIK3CB (132010495): LOW QUALITY PROTEIN: phosphatidylinositol 4,5-bisphosphate 3-kinase catalytic subunit beta isoform [K00922; EC 2.7.1.153]
* PIK3CA (132012033): phosphatidylinositol 4,5-bisphosphate 3-kinase catalytic subunit alpha isoform [K00922; EC 2.7.1.153]
* PLAT (132006337): tissue-type plasminogen activator [K01343; EC 3.4.21.68]
* 132009244: procathepsin L-like [K01365; EC 3.4.22.15]
* 132009245: procathepsin L-like [K01365; EC 3.4.22.15]
* CTSV (132024742): cathepsin L2 [K01365; EC 3.4.22.15]
* CTSL (132025148): procathepsin L [K01365; EC 3.4.22.15]
* MMP2 (132004844): 72 kDa type IV collagenase [K01398; EC 3.4.24.24]
* MMP9 (132021985): matrix metalloproteinase-9 isoform X1 [K01403; EC 3.4.24.35]
* ASS1 (132024329): argininosuccinate synthase isoform X1 [K01940; EC 6.3.4.5]
* CTNNB1 (132011705): catenin beta-1 [K02105]
* BCL2 (132023669): apoptosis regulator Bcl-2 isoform X1 [K02161]
* CALML4 (131999557): calmodulin-like protein 4 [K02183]
* CALM1 (132000098): calmodulin-1 [K02183]
* CALML6 (132002170): calmodulin-like protein 6 [K02183]
* CALM3 (132005201): calmodulin-3 [K02183]
* 132015160: calmodulin-1-like [K02183]
* 132020019: calmodulin-like protein 3 [K02183]
* 132020856: calmodulin-like [K02183]
* CALM2 (132021617): calmodulin-2 [K02183]
* NFKB1 (132001757): nuclear factor NF-kappa-B p105 subunit isoform X1 [K02580]
* PIK3R3 (132000809): phosphatidylinositol 3-kinase regulatory subunit gamma isoform X1 [K02649]
* PIK3R2 (132011173): phosphatidylinositol 3-kinase regulatory subunit beta [K02649]
* PIK3R1 (132028693): phosphatidylinositol 3-kinase regulatory subunit alpha isoform X1 [K02649]
* TNF (132017188): tumor necrosis factor isoform X1 [K03156]
* TNFRSF1A (132019939): tumor necrosis factor receptor superfamily member 1A [K03158]
* TXN2 (132019266): thioredoxin [K03671]
* TXN (132024519): thioredoxin [K03671]
* THBD (132021684): thrombomodulin [K03907]
* HSP90AA1 (132000270): heat shock protein HSP 90-alpha [K04079]
* 132013588: LOW QUALITY PROTEIN: heat shock protein HSP 90-alpha-like [K04079]
* HSP90AB1 (132018009): heat shock protein HSP 90-beta [K04079]
* 132023924: LOW QUALITY PROTEIN: heat shock protein HSP 90-alpha-like [K04079]
* PDGFA (132026405): platelet-derived growth factor subunit A isoform X1 [K04359]
* FOS (132000157): protein c-Fos [K04379]
* IL1A (132022475): interleukin-1 alpha [K04383]
* IL1R1 (132021637): interleukin-1 receptor type 1 isoform X1 [K04386]
* IL1R2 (132022606): interleukin-1 receptor type 2 [K04387]
* RAC1 (132026481): ras-related C3 botulinum toxin substrate 1 isoform X1 [K04392]
* MAP3K5 (132018185): mitogen-activated protein kinase kinase kinase 5 [K04426; EC 2.7.11.25]
* MAP3K7 (132018302): mitogen-activated protein kinase kinase kinase 7 isoform X1 [K04427; EC 2.7.11.25]
* MAP2K4 (132003163): dual specificity mitogen-activated protein kinase kinase 4 isoform X1 [K04430; EC 2.7.12.2]
* MAP2K7 (132010893): dual specificity mitogen-activated protein kinase kinase 7 isoform X1 [K04431; EC 2.7.12.2]
* MAP2K6 (132004478): dual specificity mitogen-activated protein kinase kinase 6 isoform X1 [K04433; EC 2.7.12.2]
* MAPK10 (132001060): mitogen-activated protein kinase 10 isoform X1 [K04440; EC 2.7.11.24]
* MAPK8 (132016577): mitogen-activated protein kinase 8 isoform X1 [K04440; EC 2.7.11.24]
* MAPK9 (132027429): mitogen-activated protein kinase 9 isoform X1 [K04440; EC 2.7.11.24]
* MAPK14 (132017920): mitogen-activated protein kinase 14 isoform X1 [K04441; EC 2.7.11.24]
* MAPK13 (132017921): mitogen-activated protein kinase 13 isoform X1 [K04441; EC 2.7.11.24]
* MAPK11 (132019083): mitogen-activated protein kinase 11 [K04441; EC 2.7.11.24]
* MAPK12 (132019085): mitogen-activated protein kinase 12 isoform X1 [K04441; EC 2.7.11.24]
* JUN (132000935): transcription factor Jun [K04448]
* TP53 (132003790): cellular tumor antigen p53 isoform X1 [K04451]
* MEF2C (132028792): myocyte-specific enhancer factor 2C isoform X1 [K04454]
* AKT1 (132000311): RAC-alpha serine/threonine-protein kinase [K04456; EC 2.7.11.1]
* AKT2 (132005674): RAC-beta serine/threonine-protein kinase isoform X1 [K04456; EC 2.7.11.1]
* AKT3 (132025379): RAC-gamma serine/threonine-protein kinase [K04456; EC 2.7.11.1]
* MAP2K5 (131999552): dual specificity mitogen-activated protein kinase kinase 5 isoform X1 [K04463; EC 2.7.12.2]
* MAPK7 (132004382): mitogen-activated protein kinase 7 [K04464; EC 2.7.11.24]
* CHUK (132016695): inhibitor of nuclear factor kappa-B kinase subunit alpha isoform X1 [K04467; EC 2.7.11.10]
* RHOA (132011318): transforming protein RhoA [K04513]
* IL1B (132022474): interleukin-1 beta [K04519]
* BMP4 (131999957): bone morphogenetic protein 4 isoform X1 [K04662]
* ACVR2A (132013902): activin receptor type-2A isoform X1 [K04670; EC 2.7.11.30]
* BMPR2 (132013465): bone morphogenetic protein receptor type-2 [K04671; EC 2.7.11.30]
* BMPR1A (132016565): bone morphogenetic protein receptor type-1A [K04673; EC 2.7.11.30]
* ACVR1 (132013764): activin receptor type-1 [K04675; EC 2.7.11.30]
* IFNG (132020570): interferon gamma [K04687]
* RELA (132018657): transcription factor p65 [K04735]
* TRPV4 (132023266): transient receptor potential cation channel subfamily V member 4 [K04973]
* KDR (132006391): vascular endothelial growth factor receptor 2 [K05098; EC 2.7.10.1]
* VEGFA (132018637): vascular endothelial growth factor A, long form [K05448]
* NFE2L2 (132013863): nuclear factor erythroid 2-related factor 2 isoform X1 [K05638]
* ACTG1 (132003745): actin, cytoplasmic 2 [K05692]
* ACTB (132026463): actin, cytoplasmic 1 [K05692]
* SRC (132021907): proto-oncogene tyrosine-protein kinase Src isoform X1 [K05704; EC 2.7.10.2]
* PTK2 (132014328): focal adhesion kinase 1 isoform X1 [K05725; EC 2.7.10.2]
* SDC1 (132021159): syndecan-1 [K06257]
* CAV1 (132015771): caveolin 1 [K06278]
* PECAM1 (132004141): platelet endothelial cell adhesion molecule isoform X1 [K06471]
* ITGA2B (132003633): integrin alpha-IIb [K06476]
* ITGAV (132013895): integrin alpha-V [K06487]
* ICAM1 (132010965): intercellular adhesion molecule 1 [K06490]
* ITGB3 (132004398): integrin beta-3 [K06493]
* SELE (132026038): E-selectin [K06494]
* 132001193: vascular cell adhesion protein 1 [K06527]
* CDH5 (132006186): cadherin-5 [K06533]
* PRKAA2 (132000924): 5'-AMP-activated protein kinase catalytic subunit alpha-2 isoform X1 [K07198; EC 2.7.11.31]
* PRKAA1 (132028269): 5'-AMP-activated protein kinase catalytic subunit alpha-1 isoform X1 [K07198; EC 2.7.11.31]
* IKBKB (132006530): inhibitor of nuclear factor kappa-B kinase subunit beta isoform X1 [K07209; EC 2.7.11.10]
* IKBKG (132006829): NF-kappa-B essential modulator isoform X1 [K07210]
* RAC2 (132019253): ras-related C3 botulinum toxin substrate 2 [K07860]
* RAC3 (132004336): ras-related C3 botulinum toxin substrate 3 isoform X1 [K07861]
* NOX1 (132006724): NADPH oxidase 1 [K08008]
* 132006021: cytochrome b-245, alpha polypeptide [K08009]
* NCF2 (132025451): neutrophil cytosolic factor 2 [K08010]
* NCF1 (132026644): neutrophil cytosolic factor 1 [K08011]
* GPC1 (132013704): glypican 1 [K08107]
* HSP90B1 (132019308): endoplasmin [K09487]
* KEAP1 (132010975): kelch-like ECH-associated protein 1 [K10456]
* 132002772: LOW QUALITY PROTEIN: small ubiquitin-related modifier 2-like [K12160]
* SUMO2 (132003434): small ubiquitin-related modifier 2 [K12160]
* 132007456: small ubiquitin-related modifier 1-like [K12160]
* SUMO3 (132012470): small ubiquitin-related modifier 3 [K12160]
* SUMO1 (132013460): small ubiquitin-related modifier 1 [K12160]
* 132015316: small ubiquitin-related modifier 2-like [K12160]
* 132016373: small ubiquitin-related modifier 2-like [K12160]
* 132027962: small ubiquitin-related modifier 2-like [K12160]
* NPPC (132012924): C-type natriuretic peptide [K12336]
* ARHGEF2 (132025878): Rho guanine nucleotide exchange factor 2 [K12791]
* CAV2 (132015772): caveolin 2 [K12958]
* CAV3 (132009876): caveolin 3 [K12959]
* NOS3 (132015570): nitric oxide synthase 3 isoform X1 [K13242; EC 1.14.13.39]
* BMPR1B (132001484): bone morphogenetic protein receptor type-1B isoform X1 [K13578; EC 2.7.11.30]
* ACVR2B (132011654): activin receptor type-2B isoform X1 [K13596; EC 2.7.11.30]
* SQSTM1 (132027425): sequestosome-1 [K14381]
* 132003436: C-C motif chemokine 2 [K14624]
* PIAS4 (132010797): E3 SUMO-protein ligase PIAS4 isoform X1 [K16065; EC 2.3.2.27]
* SDC2 (132014186): syndecan-2 [K16336]
* SDC4 (132021966): syndecan 4 [K16338]
* EDN1 (132017607): endothelin-1 [K16366]
* PDGFB (132019214): platelet-derived growth factor subunit B isoform X1 [K17386]
* KLF2 (132011122): Krueppel-like factor 2 [K17845]
* PRKCZ (132001225): protein kinase C zeta type isoform X1 [K18952; EC 2.7.11.13]
* DUSP1 (132028425): dual specificity protein phosphatase 1 [K21278; EC 3.1.3.16, 3.1.3.48]
* 132017791: glutathione S-transferase P isoform X1 [K23790; EC 2.5.1.18]
* 132017797: glutathione S-transferase P-like isoform X1 [K23790; EC 2.5.1.18]
